alpha-Linolenic acid metabolism in Mycobacterium pseudokansasii
Subsystem of 2341080.3 (emmamglass/ProbioticsAndWomensHealth), a genome-scale metabolic model of Mycobacterium pseudokansasii. It holds 6 reactions and 7 genes.
The model file names no subsystems; reactions are grouped by the subsystem or pathway that their identifiers have in BiGG, VMH, KEGG or MetaCyc, so a group may be only a fragment of its pathway.
Gene identifiers with a prefix, such as mkn:MKAN_21520, appear to be sequence matches in KEGG and can belong to other species.

- (+)-7-Isojasmonic acid CoA + Acetyl-CoA ⇌ 3-Oxo-OPC4-CoA + CoA in the cytosol. rxn07689 (EC 2.3.1.16), encoded by mkn:MKAN_21520 or mkn:MKAN_24925 or mkn:MKAN_07495 or mkn:MKAN_10280 or mkn:MKAN_09965.
- OPC6-CoA + Acetyl-CoA ⇌ 3-Oxo-OPC8-CoA + CoA in the cytosol. rxn07681 (EC 2.3.1.16), encoded by mkn:MKAN_21520 or mkn:MKAN_24925 or mkn:MKAN_07495 or mkn:MKAN_10280 or mkn:MKAN_09965.
- OPC4-CoA + Acetyl-CoA ⇌ 3-Oxo-OPC6-CoA + CoA in the cytosol. rxn07685 (EC 2.3.1.16), encoded by mkn:MKAN_21520 or mkn:MKAN_24925 or mkn:MKAN_07495 or mkn:MKAN_10280 or mkn:MKAN_09965.
- FAD + OPC4-CoA ⇌ trans-2-Enoyl-OPC4-CoA + FADH2 in the cytosol. rxn07686 (EC 1.3.3.6), encoded by cdo:CDOO_09020 or mkn:MKAN_04600.
- OPC8-CoA + FAD ⇌ trans-2-Enoyl-OPC8-CoA + FADH2 in the cytosol. rxn07678 (EC 1.3.3.6), encoded by cdo:CDOO_09020 or mkn:MKAN_04600.
- FAD + OPC6-CoA ⇌ trans-2-Enoyl-OPC6-CoA + FADH2 in the cytosol. rxn07682 (EC 1.3.3.6), encoded by cdo:CDOO_09020 or mkn:MKAN_04600.

Genes: mkn:MKAN_21520, mkn:MKAN_24925, mkn:MKAN_07495, mkn:MKAN_10280, mkn:MKAN_09965, cdo:CDOO_09020, mkn:MKAN_04600